EMBL GEMs Massilia yuzhufengensis CGMCC 1 12041: Glycolysis / Gluconeogenesis
Organism: Massilia yuzhufengensis CGMCC 1 12041
20 reactions and 27 genes.
The model file names no subsystems; reactions are grouped by the subsystem or pathway that their identifiers have in BiGG, VMH, KEGG or MetaCyc, so a group may be only a fragment of its pathway.

1. Alcohol dehydrogenase (ethanol, NADP), EC 1.1.1.1, 1.1.1.184, 1.1.1.2
   Ethanol + NADP+ ⇌ Acetaldehyde + H+ + NADPH  (cytosol)
   Genes: WP_091870800.1 or WP_091875684.1

2. Enolase, EC 4.2.1.11
   D-Glycerate 2-phosphate ⇌ H2O + Phosphoenolpyruvate  (cytosol)
   Genes: WP_091876729.1

3. Pyruvate kinase, EC 2.7.1.40
   ADP + H+ + Phosphoenolpyruvate → ATP + Pyruvate  (cytosol)
   Genes: WP_091875832.1 or WP_091876017.1

4. Pyruvate dehydrogenase, EC 2.3.1.12
   CoA + NAD+ + Pyruvate → Acetyl-CoA + CO2 + NADH  (cytosol)
   Genes: (WP_091872309.1 and WP_091872633.1 and WP_091872636.1) or (WP_091872630.1 and WP_091872633.1 and WP_091872636.1) or (WP_091872633.1 and WP_091872636.1 and WP_091876993.1)

5. Pyruvate-ferredoxin oxidoreductase, EC 1.2.7.1, 1.2.7.11
   CoA + Pyruvate + 2 Oxidized ferredoxin → Acetyl-CoA + CO2 + H+ + 2 Reduced ferredoxin  (cytosol)

6. Phosphoenolpyruvate synthase, EC 2.7.9.2
   ATP + H2O + Pyruvate → AMP + 2 H+ + Phosphoenolpyruvate + Phosphate  (cytosol)
   Genes: WP_091873214.1

7. Hexokinase (D-glucose:ATP), EC 2.7.1.2
   ATP + D-Glucose → ADP + D-Glucose 6-phosphate + H+  (cytosol)
   Genes: WP_091870131.1 or WP_091871610.1 or WP_091872743.1

8. Glucose-6-phosphate isomerase, EC 5.3.1.9
   D-Glucose 6-phosphate ⇌ D-Fructose 6-phosphate  (cytosol)
   Genes: WP_091874751.1

9. Fructose 6-phosphate aldolase, EC 4.1.2
   D-Fructose 6-phosphate ⇌ Dihydroxyacetone + Glyceraldehyde 3-phosphate  (cytosol)

10. Fructose-bisphosphate aldolase, EC 4.1.2.13
   D-Fructose 1,6-bisphosphate ⇌ Dihydroxyacetone phosphate + Glyceraldehyde 3-phosphate  (cytosol)
   Genes: WP_091875789.1

11. Triose-phosphate isomerase, EC 5.3.1.1
   Dihydroxyacetone phosphate ⇌ Glyceraldehyde 3-phosphate  (cytosol)
   Genes: WP_091872043.1

12. Glyceraldehyde-3-phosphate dehydrogenase, EC 1.2.1.59
   Glyceraldehyde 3-phosphate + NAD+ + Phosphate ⇌ 3-Phospho-D-glyceroyl phosphate + H+ + NADH  (cytosol)
   Genes: WP_091871564.1

13. Phosphoglycerate kinase, EC 2.7.2.3
   3-Phospho-D-glycerate + ATP ⇌ 3-Phospho-D-glyceroyl phosphate + ADP  (cytosol)
   Genes: WP_091875790.1

14. Phosphofructokinase, EC 2.7.1.11
   ATP + D-Fructose 6-phosphate → ADP + D-Fructose 1,6-bisphosphate + H+  (cytosol)
   Genes: WP_091875667.1

15. Fructose-bisphosphatase, EC 3.1.3.11
   D-Fructose 1,6-bisphosphate + H2O → D-Fructose 6-phosphate + Phosphate  (cytosol)
   Genes: WP_091872896.1

16. PEPCK re, EC 4.1.1.32
   GTP + Oxaloacetate → CO2 + GDP + Phosphoenolpyruvate  (cytosol)
   Genes: WP_091874389.1

17. Phosphoglycerate mutase, EC 5.4.2.12
   D-Glycerate 2-phosphate ⇌ 3-Phospho-D-glycerate  (cytosol)
   Genes: WP_091870189.1 or WP_091871358.1 or WP_091874131.1

18. Glycogen phosphorylase
   Glycogen + Phosphate → D-Glucose 1-phosphate  (cytosol)

19. Glucose-1-phosphate adenylyltransferase, EC 2.7.7.27
   ATP + D-Glucose 1-phosphate + H+ → ADPglucose + Diphosphate  (cytosol)
   Genes: WP_091873309.1

20. Glycogen synthase (ADPGlc), EC 2.4.1.21
   ADPglucose → ADP + Glycogen + H+  (cytosol)
   Genes: WP_091870009.1